A KEGG organism pathway
Organism: Barnesiella viscericola (Prokaryotes > Bacteria > Bacteroidota > Barnesiella)
The steps and any description are KEGG's general ones. This genome's genes are matched to them by orthology.
Only part of this genome's gene assignments is listed here.

[Genes]
  BARVI_01640: long-chain fatty acid--CoA ligase [K01897; EC 6.2.1.3]
  BARVI_08220: long-chain fatty acid--CoA ligase [K01897; EC 6.2.1.3]
  BARVI_09235: long-chain fatty acid--CoA ligase [K01897; EC 6.2.1.3]
  BARVI_04015: superoxide dismutase [K04564; EC 1.15.1.1]

This pathway is Peroxisome - Barnesiella viscericola.
KEGG pathway bvs04146
Class: Cellular Processes > Transport and catabolism

Peroxisomes are essential organelles that play a key role in redox signalling and lipid homeostasis. They contribute to many crucial metabolic processes such as fatty acid oxidation, biosynthesis of ether lipids and free radical detoxification. The biogenesis of peroxisomes starts with the early peroxins PEX3, PEX16 and PEX19 and proceeds via several steps. The import of membrane proteins into peroxisomes needs PEX19 for recognition, targeting and insertion via docking at PEX3. Matrix proteins in the cytosol are recognized by peroxisomal targeting signals (PTS) and transported to the docking complex at the peroxisomal membrane. Peroxisomes' deficiencies lead to severe and often fatal inherited peroxisomal disorders (PD). PDs are usually classified in two groups. The first group is disorders of peroxisome biogenesis which include Zellweger syndrome, and the second group is single peroxisomal enzyme deficiencies.
